EMBL GEMs Corynebacterium testudinoris DSM 44614: Reactions with no subsystem
Organism: Corynebacterium testudinoris DSM 44614
8 reactions and 8 genes.

reaction | equation | compartment | EC | gene rule | PMID
Arsenate reductase (thioredoxin) | Arsenate + Reduced thioredoxin -> Arsenite + H2O + Oxidized thioredoxin | cytosol | 1.20.4.4 | WP_047252476.1 | -
3 hydroxyacyl CoA dehydrogenase  acetoacetyl CoA | Acetoacetyl-CoA + H+ + Nicotinamide adenine dinucleotide - reduced <-> Nicotinamide adenine dinucleotide + S 3 Hydroxybutyryl CoA | cytosol | - | WP_047254052.1 | -
3 hydroxyacyl CoA dehydratase  3 hydroxybutanoyl CoA | S 3 Hydroxybutyryl CoA <-> Crotonoyl-CoA + H2O | cytosol | - | WP_047254049.1 or WP_047254051.1 | -
Acetohydroxy acid isomeroreductase | (S)-2-Acetolactate + H+ + Nicotinamide adenine dinucleotide phosphate - reduced -> (R)-2,3-Dihydroxy-3-methylbutanoate + Nicotinamide adenine dinucleotide phosphate | cytosol | 1.1.1.86 | WP_047252910.1 | -
Nicotinate phosphoribosyltransferase | Nicotinate D-ribonucleotide + Diphosphate <-> H+ + Nicotinate + 5-Phospho-alpha-D-ribose 1-diphosphate | cytosol | - | WP_047254414.1 | -
Phosphoglycerate mutase | 3-Phospho-D-glycerate <-> D-Glycerate 2-phosphate | cytosol | 5.4.2.12 | WP_047253578.1 | -
PPGKr | D-Glucose 6-phosphate + H2O -> D-Glucose + Phosphate | cytosol | 3.1.3.9 | WP_047254302.1 | -
Biomass reaction | 0.000215957 10-Formyltetrahydrofolate + 0.497466 L-Alanine + 0.000215957 S-Adenosyl-L-methionine + 0.286451 L-Arginine + 0.233442 L-Asparagine + 0.233442 L-Aspartate + 52.4155 ATP + 0.00504062 Calcium + 0.00504062 Chloride + 0.000557809 Coenzyme A + 9.68419e-05 Co2+ + 0.129292 CTP + 0.000686609 Cu2+ + 0.0886878 L-Cysteine + 0.0253397 DATP + 0.0261638 DCTP + 0.0261638 DGTP + 0.0253397 DTTP + 0.000215957 Flavin adenine dinucleotide oxidized + 0.00650293 Fe2+ + 0.00756142 Fe3+ + 0.254849 L-Glutamine + 0.254849 L-Glutamate + 0.59329 Glycine + 0.208303 GTP + 47.0666 H2O + 0.0917461 L-Histidine + 0.281354 L-Isoleucine + 0.189029 Potassium + 0.436303 L-Leucine + 0.332324 L-Lysine + 0.148832 L-Methionine + 0.00840103 Magnesium + 0.000215957 5,10-Methylenetetrahydrofolate + 0.000669178 Mn2+ + 9.68419e-05 Menaquinol 8 + 0.00177318 Nicotinamide adenine dinucleotide + 0.000432883 Nicotinamide adenine dinucleotide phosphate + 0.179414 L-Phenylalanine + 0.214074 L-Proline + 0.000215957 Pyridoxal 5'-phosphate + 0.000215957 Riboflavin + 0.208977 L-Serine + 0.004201 Sulfate + 0.000215957 5,6,7,8-Tetrahydrofolate + 0.000215957 Thiamine diphosphate + 0.245675 L-Threonine + 0.0550478 L-Tryptophan + 0.133541 L-Tyrosine + 0.0968419 Undecaprenyl-diphospho-N-acetylmuramoyl-(N-acetylglucosamine)-L-ala-D-glu-meso-2,6-diaminopimeloyl-D-ala-D-ala + 0.139553 UTP + 0.409798 L-Valine + 0.000330231 Zinc -> 52.2462 ADP + 52.2462 H+ + 52.242 Phosphate + 0.749462 Diphosphate | cytosol | - | - | -